EMBL GEMs Vibrio ostreicida UCD KL16: Nucleotide Salvage Pathway
Organism: Vibrio ostreicida UCD KL16
124 reactions and 70 genes.
The model file names no subsystems; reactions are grouped by the subsystem or pathway that their identifiers have in BiGG, VMH, KEGG or MetaCyc, so a group may be only a fragment of its pathway.

- 2',3'-Cyclic UMP + H2O -> 3'-UMP + H+ in the periplasm. 2',3'-cyclic-nucleotide phosphodiesterase (UMP) (periplasm) (EC 3.1.4.16), encoded by WP_076589799.1.
- 3'-UMP + H2O -> Phosphate + Uridine in the periplasm. 3'-nucleotidase (UMP) (periplasm) (EC 3.1.3.6), encoded by WP_076589799.1.
- 2',3'-Cyclic CMP + H2O -> 3'-cmp + H+ in the periplasm. 2',3'-cyclic-nucleotide phosphodiesterase (CMP) (periplasm) (EC 3.1.4.16), encoded by WP_076589799.1.
- 3'-cmp + H2O -> Cytidine + Phosphate in the periplasm. 3'-nucleotidase (CMP) (periplasm) (EC 3.1.3.6), encoded by WP_076589799.1.
- 2',3'-Cyclic AMP + H2O -> 3'-AMP + H+ in the periplasm. 2',3'-cyclic-nucleotide phosphodiesterase (AMP) (periplasm) (EC 3.1.4.16), encoded by WP_076589799.1.
- 3'-AMP + H2O -> Adenosine + Phosphate in the periplasm. 3'-nucleotidase (AMP) (periplasm) (EC 3.1.3.6), encoded by WP_076589799.1.
- 2',3'-Cyclic GMP + H2O -> 3'-GMP + H+ in the periplasm. 2',3'-cyclic-nucleotide phosphodiesterase (GMP) (periplasm) (EC 3.1.4.16), encoded by WP_076589799.1.
- 3'-GMP + H2O -> Guanosine + Phosphate in the periplasm. 3'-nucleotidase (GMP) (periplasm) (EC 3.1.3.6), encoded by WP_076589799.1.
- AMP + ATP <-> 2 ADP in the cytosol. Adenylate kinase (EC 2.7.4.3), encoded by WP_076586647.1.
- AMP + GTP <-> ADP + GDP in the cytosol. Adentylate kinase (GTP) (EC 2.7.4.4), encoded by WP_076586647.1.
- ATP -> CAMP + Diphosphate in the cytosol. Adenylate cyclase (EC 4.6.1.1), encoded by WP_076588286.1 or WP_076590343.1 or WP_076590676.1.
- CAMP + H2O -> AMP + H+ in the cytosol. 3',5'-cyclic-nucleotide phosphodiesterase (EC 3.1.4.53), encoded by WP_076588775.1 or WP_076590547.1.
- 2 ATP + H+ -> P1,P4-Bis(5'-adenosyl) tetraphosphate + Diphosphate in the cytosol. Ap4A synthetase (EC 2.7.7), encoded by WP_076586772.1.
- P1,P4-Bis(5'-adenosyl) tetraphosphate + H2O -> 2 ADP + 2 H+ in the cytosol. Ap4A hydrolase (EC 3.6.1.41), encoded by WP_076586062.1.
- ATP + H+ + H2O -> ITP + Ammonium in the cytosol. ATP amine hydrolysis (spontaneous) (EC 3.5.4.18), spontaneous (no gene).
- AMP + ITP <-> ADP + IDP in the cytosol. Adentylate kinase (ITP), encoded by WP_076586647.1.
- H2O + ITP -> H+ + IDP + Phosphate in the cytosol. Nucleoside-triphosphatase (ITP) (EC 3.6.1.5), encoded by WP_076590103.1 or WP_076590614.1.
- H2O + ITP -> H+ + IMP + Diphosphate in the cytosol. Nucleoside triphosphate pyrophosphorylase (itp) (EC 3.6.1.8), encoded by WP_076590726.1.
- H2O + IMP -> Inosine + Phosphate in the cytosol. 5'-nucleotidase (IMP) (EC 3.1.3.5), encoded by WP_076586761.1 or WP_076587543.1.
- ATP + Inosine -> ADP + H+ + IMP in the cytosol. Insosine kinase (EC 2.7.1.73), encoded by WP_076587011.1.
- Inosine + Phosphate <-> Hypoxanthine + Alpha-D-Ribose 1-phosphate in the cytosol. Purine-nucleoside phosphorylase (Inosine) (EC 2.4.2.15), encoded by WP_076589552.1.
- Hypoxanthine + 5-Phospho-alpha-D-ribose 1-diphosphate -> IMP + Diphosphate in the cytosol. Hypoxanthine phosphoribosyltransferase (Hypoxanthine) (EC 2.4.2.8), encoded by WP_076586146.1 or WP_076586452.1.
- Deoxyinosine + Phosphate <-> 2-Deoxy-D-ribose 1-phosphate + Hypoxanthine in the cytosol. Purine-nucleoside phosphorylase (Deoxyinosine) (EC 2.4.2.4), encoded by WP_076589552.1.
- Deoxyuridine + Phosphate <-> 2-Deoxy-D-ribose 1-phosphate + Uracil in the cytosol. Deoxyuridine phosphorylase (EC 2.4.2.4), encoded by WP_076586382.1 or WP_076589552.1.
- Deoxyadenosine + Phosphate <-> 2-Deoxy-D-ribose 1-phosphate + Adenine in the cytosol. Purine-nucleoside phosphorylase (Deoxyadenosine) (EC 2.4.2.1), encoded by WP_076589552.1.
- Deoxyguanosine + Phosphate <-> 2-Deoxy-D-ribose 1-phosphate + Guanine in the cytosol. Purine-nucleoside phosphorylase (Deoxyguanosine) (EC 2.4.2.4), encoded by WP_076589552.1.
- Phosphate + Thymidine <-> 2-Deoxy-D-ribose 1-phosphate + Thymine in the cytosol. Thymidine phosphorylase (EC 2.4.2.4), encoded by WP_076586382.1.
- Guanine + 5-Phospho-alpha-D-ribose 1-diphosphate -> GMP + Diphosphate in the cytosol. Guanine phosphoribosyltransferase (EC 2.4.2.8), encoded by WP_076586146.1 or WP_076586452.1.
- ATP + GMP <-> ADP + GDP in the cytosol. Guanylate kinase (GMP:ATP) (EC 2.7.4.8), encoded by WP_076589064.1.
- GMP + H2O -> Guanosine + Phosphate in the cytosol. 5'-nucleotidase (GMP) (EC 3.1.3.5), encoded by WP_076586761.1 or WP_076587543.1 or WP_076588759.1.
- ATP + Guanosine -> ADP + GMP + H+ in the cytosol. Guanosine kinase (EC 2.7.1.73), encoded by WP_076587011.1.
- Guanosine + Phosphate <-> Guanine + Alpha-D-Ribose 1-phosphate in the cytosol. Purine-nucleoside phosphorylase (Guanosine) (EC 2.4.2.15), encoded by WP_076589552.1.
- Adenosine + Phosphate <-> Adenine + Alpha-D-Ribose 1-phosphate in the cytosol. Purine-nucleoside phosphorylase (Adenosine) (EC 2.4.2.1), encoded by WP_076589552.1.
- Adenine + 5-Phospho-alpha-D-ribose 1-diphosphate -> AMP + Diphosphate in the cytosol. Adenine phosphoribosyltransferase (EC 2.4.2.8), encoded by WP_076585382.1.
- Phosphate + Xanthosine <-> Alpha-D-Ribose 1-phosphate + Xanthine in the cytosol. Purine-nucleoside phosphorylase (Xanthosine) (EC 2.4.2.1), encoded by WP_076589552.1.
- Phosphate + Uridine <-> Alpha-D-Ribose 1-phosphate + Uracil in the cytosol. Pyrimidine-nucleoside phosphorylase (uracil) (EC 2.4.2.3), encoded by WP_076587365.1.
- 5-Phospho-alpha-D-ribose 1-diphosphate + Uracil -> Diphosphate + UMP in the cytosol. Uracil phosphoribosyltransferase (EC 2.4.2.9), encoded by WP_076588363.1.
- H2O + UMP -> Phosphate + Uridine in the cytosol. 5'-nucleotidase (UMP) (EC 3.1.3.5), encoded by WP_076586761.1 or WP_076587543.1 or WP_076588759.1 or WP_076588887.1.
- GTP + Uridine -> GDP + H+ + UMP in the cytosol. Uridine kinase (GTP:Uridine) (EC 2.7.1.48), encoded by WP_076587350.1.
- ATP + UMP <-> ADP + UDP in the cytosol. UMP kinase (EC 2.7.4.4), encoded by WP_076585306.1 or WP_076586486.1.
- 5-Phospho-alpha-D-ribose 1-diphosphate + Xanthine -> Diphosphate + Xanthosine 5'-phosphate in the cytosol. Xanthine phosphoribosyltransferase (EC 2.4.2.8), encoded by WP_076586452.1.
- H2O + Xanthosine 5'-phosphate -> Phosphate + Xanthosine in the cytosol. 5'-nucleotidase (XMP) (EC 3.1.3.5), encoded by WP_076586761.1 or WP_076587543.1 or WP_076588759.1.
- Cytosine + H+ + H2O -> Ammonium + Uracil in the cytosol. Cytosine deaminase (EC 3.5.4.1), encoded by WP_076589177.1.
- ATP + CMP <-> ADP + CDP in the cytosol. Cytidylate kinase (CMP) (EC 2.7.4.25), encoded by WP_076585306.1.
- ATP + CDP <-> ADP + CTP in the cytosol. Nucleoside-diphosphate kinase (ATP:CDP) (EC 2.7.4.6), encoded by WP_076585920.1 or WP_076586647.1.
- CTP + H2O -> CDP + H+ + Phosphate in the cytosol. Nucleoside-triphosphatase (CTP) (EC 3.6.1.5), encoded by WP_076587984.1 or WP_076590614.1.
- CDP + Reduced thioredoxin -> DCDP + H2O + Oxidized thioredoxin in the cytosol. Ribonucleoside-diphosphate reductase (CDP) (EC 1.17.4.1), encoded by WP_076590289.1 or WP_076590347.1 or (WP_076587658.1 and WP_076587660.1) or (WP_076587658.1 and WP_076587660.1 and WP_076590289.1) or (WP_076587658.1 and WP_076587660.1 and WP_076590347.1).
- ATP + DCMP <-> ADP + DCDP in the cytosol. Cytidylate kinase (dCMP) (EC 2.7.4.25), encoded by WP_076585306.1.
- ATP + DCDP <-> ADP + DCTP in the cytosol. Nucleoside-diphosphate kinase (ATP:dCDP) (EC 2.7.4.6), encoded by WP_076585920.1 or WP_076586647.1.
- DCTP + H+ + H2O -> DUTP + Ammonium in the cytosol. DCTP deaminase (EC 3.5.4.13), encoded by WP_076589179.1.
- ATP + DUDP <-> ADP + DUTP in the cytosol. Nucleoside-diphosphate kinase (ATP:dUDP) (EC 2.7.4.6), encoded by WP_076585920.1 or WP_076586647.1.
- DCTP + H2O -> DCMP + H+ + Diphosphate in the cytosol. Nucleoside triphosphate pyrophosphorylase (dctp) (EC 3.6.1.65), encoded by WP_076590010.1.
- DCMP + H2O -> Deoxycytidine + Phosphate in the cytosol. 5'-nucleotidase (dCMP) (EC 3.1.3.89), encoded by WP_076585171.1 or WP_076586761.1 or WP_076587543.1 or WP_076588759.1.
- Deoxycytidine + H+ + H2O -> Deoxyuridine + Ammonium in the cytosol. Deoxycytidine deaminase (EC 3.5.4.5), encoded by WP_076589339.1.
- ATP + Deoxyuridine -> ADP + DUMP + H+ in the cytosol. Deoxyuridine kinase (ATP:Deoxyuridine) (EC 2.7.1.21), encoded by WP_076587210.1.
- DUMP + H2O -> Deoxyuridine + Phosphate in the cytosol. 5'-nucleotidase (dUMP) (EC 3.1.3.89), encoded by WP_076585171.1 or WP_076586761.1 or WP_076587543.1 or WP_076588759.1 or WP_076588887.1.
- DUMP + 5,10-Methylenetetrahydrofolate -> 7,8-Dihydrofolate + DTMP in the cytosol. Thymidylate synthase (EC 2.1.1.45), encoded by WP_076590077.1.
- ATP + DTMP <-> ADP + DTDP in the cytosol. DTMP kinase (EC 2.7.4.9), encoded by WP_076585220.1.
- ATP + DTDP <-> ADP + DTTP in the cytosol. Nucleoside-diphosphate kinase (ATP:dTDP) (EC 2.7.4.6), encoded by WP_076585920.1 or WP_076586647.1.
- DTTP + H2O -> DTMP + H+ + Diphosphate in the cytosol. Nucleoside triphosphate pyrophosphorylase (dttp) (EC 3.6.1.19), encoded by WP_076590010.1.
- DTMP + H2O -> Phosphate + Thymidine in the cytosol. 5'-nucleotidase (dTMP) (EC 3.1.3.89), encoded by WP_076585171.1 or WP_076586761.1 or WP_076587543.1 or WP_076588759.1 or WP_076588887.1.
- ATP + Thymidine -> ADP + DTMP + H+ in the cytosol. Thymidine kinase (ATP:thymidine) (EC 2.7.1.21), encoded by WP_076587210.1.
- ATP + DUMP <-> ADP + DUDP in the cytosol. Uridylate kinase (dUMP) (EC 2.7.4.9), encoded by WP_076586486.1.
- CTP + H2O -> CMP + H+ + Diphosphate in the cytosol. Nucleoside triphosphate pyrophosphorylase (ctp) (EC 3.6.1.8), encoded by WP_076590010.1.
- CTP + Reduced thioredoxin -> DCTP + H2O + Oxidized thioredoxin in the cytosol. Ribonucleoside triphosphate reductase  CTP (EC 1.17.4.2), encoded by WP_083949378.1.
- CTP + Flavodoxin (reduced) - obsolete -> DCTP + H2O + Flavodoxin (oxidized) - obsolete in the cytosol. Ribonucleoside-triphosphate reductase (CTP) (flavodoxin), encoded by (WP_076585643.1 and WP_083949378.1) or (WP_076586129.1 and WP_083949378.1) or (WP_076585643.1 and WP_076589630.1 and WP_076590332.1 and WP_083949378.1) or (WP_076586129.1 and WP_076589630.1 and WP_076590332.1 and WP_083949378.1).
- CTP + 2 Flavodoxin reduced + 2 H+ -> DCTP + 2 Flavodoxin semi oxidized + H2O in the cytosol. Ribonucleoside-triphosphate reductase (CTP) (flavodoxin), encoded by (WP_076585643.1 and WP_083949378.1) or (WP_076586129.1 and WP_083949378.1) or (WP_076585643.1 and WP_076589630.1 and WP_076590332.1 and WP_083949378.1) or (WP_076586129.1 and WP_076589630.1 and WP_076590332.1 and WP_083949378.1).
- 2 GTP -> 2 Diphosphate + Cyclic diguanosine monophosphate in the cytosol. Diguanylate cyclase, encoded by WP_076585023.1 or WP_076585037.1 or WP_076585530.1 or WP_076586243.1 or WP_076586345.1 or WP_076586757.1 or WP_076587700.1 or WP_076587830.1 or WP_076588189.1 or WP_076588692.1 or WP_076589330.1 or WP_076589898.1 or WP_076590170.1 or WP_076590339.1 or WP_076590364.1 or WP_083949334.1.
- GTP + H+ + H2O -> Ammonium + XTP in the cytosol. GTP amine hydrolysis (spontaneous), spontaneous (no gene).
- H2O + XTP -> H+ + Diphosphate + Xanthosine 5'-phosphate in the cytosol. Nucleoside triphosphate pyrophosphorylase (xtp) (EC 3.6.1.66), encoded by WP_076590726.1.
- GTP -> 3',5'-Cyclic GMP + Diphosphate in the cytosol. Guanylate cyclase (EC 4.6.1.2), encoded by WP_076590343.1.
- 3',5'-Cyclic GMP + H2O -> GMP + H+ in the cytosol. 3',5'-cyclic-nucleotide phosphodiesterase (EC 3.1.4.35), encoded by WP_076590547.1.
- H2O + 5-Phosphoguanylyl(3->5)guanosine -> 2 GMP + H+ in the cytosol. Linear diguanylate phosphodiesterase, no gene assigned.
- ATP + GDP <-> ADP + GTP in the cytosol. Nucleoside-diphosphate kinase (ATP:GDP) (EC 2.7.4.6), encoded by WP_076585920.1 or WP_076586647.1.
- ATP + UDP <-> ADP + UTP in the cytosol. Nucleoside-diphosphate kinase (ATP:UDP) (EC 2.7.4.6), encoded by WP_076585920.1 or WP_076586647.1.
- H2O + UTP -> H+ + Diphosphate + UMP in the cytosol. Nucleoside triphosphate pyrophosphorylase (utp) (EC 3.6.1.8), encoded by WP_076590010.1.
- Reduced thioredoxin + UTP -> DUTP + H2O + Oxidized thioredoxin in the cytosol. Ribonucleoside triphosphate reductase  UTP (EC 1.17.4.2), encoded by WP_083949378.1.
- UTP + Flavodoxin (reduced) - obsolete -> DUTP + H2O + Flavodoxin (oxidized) - obsolete in the cytosol. Ribonucleoside-triphosphate reductase (UTP) (flavodoxin), encoded by (WP_076585643.1 and WP_083949378.1) or (WP_076586129.1 and WP_083949378.1) or (WP_076585643.1 and WP_076589630.1 and WP_076590332.1 and WP_083949378.1) or (WP_076586129.1 and WP_076589630.1 and WP_076590332.1 and WP_083949378.1).
- 2 Flavodoxin reduced + 2 H+ + UTP -> DUTP + 2 Flavodoxin semi oxidized + H2O in the cytosol. Ribonucleoside-triphosphate reductase (UTP) (flavodoxin), encoded by (WP_076585643.1 and WP_083949378.1) or (WP_076586129.1 and WP_083949378.1) or (WP_076585643.1 and WP_076589630.1 and WP_076590332.1 and WP_083949378.1) or (WP_076586129.1 and WP_076589630.1 and WP_076590332.1 and WP_083949378.1).
- ATP + H+ + Nicotinate D-ribonucleotide <-> Deamino-NAD+ + Diphosphate in the cytosol. Nicotinate-nucleotide adenylyltransferase (EC 2.7.7.18), encoded by WP_076589722.1.
- H2O + Xanthosine 5'-phosphate -> Phosphate + Xanthosine in the periplasm. 5'-nucleotidase (XMP) (EC 3.1.3.5), encoded by WP_076587543.1.
- H2O + IMP -> Inosine + Phosphate in the periplasm. 5'-nucleotidase (IMP) (EC 3.1.3.5), encoded by WP_076587543.1.
- DIMP + H2O -> Deoxyinosine + Phosphate in the periplasm. 5'-nucleotidase (dIMP) (periplasm), encoded by WP_076587543.1.
- DUMP + H2O -> Deoxyuridine + Phosphate in the periplasm. 5'-nucleotidase (dUMP) (EC 3.1.3.89), encoded by WP_076587543.1.
- H2O + UMP -> Phosphate + Uridine in the periplasm. 5'-nucleotidase (UMP) (EC 3.1.3.5), encoded by WP_076587543.1.
- DCMP + H2O -> Deoxycytidine + Phosphate in the periplasm. 5'-nucleotidase (dCMP) (EC 3.1.3.89), encoded by WP_076587543.1.
- CMP + H2O -> Cytidine + Phosphate in the cytosol. 5'-nucleotidase (CMP) (EC 3.1.3.91), encoded by WP_076586761.1 or WP_076587543.1 or WP_076588759.1.
- Cytidine + H+ + H2O -> Ammonium + Uridine in the cytosol. Cytidine deaminase (EC 3.5.4.5), encoded by WP_076589339.1.
- Cytidine + GTP -> CMP + GDP + H+ in the cytosol. Cytidine kinase (GTP) (EC 2.7.1.48), encoded by WP_076587350.1.
- CMP + H2O -> Cytidine + Phosphate in the periplasm. 5'-nucleotidase (CMP) (EC 3.1.3.91), encoded by WP_076587543.1.
- DTMP + H2O -> Phosphate + Thymidine in the periplasm. 5'-nucleotidase (dTMP) (EC 3.1.3.89), encoded by WP_076587543.1.
- DAMP + H2O -> Deoxyadenosine + Phosphate in the periplasm. 5'-nucleotidase (dAMP) (EC 3.1.3.89), encoded by WP_076587543.1.
- AMP + H2O -> Adenosine + Phosphate in the cytosol. 5'-nucleotidase (AMP) (EC 3.1.3.5), encoded by WP_076586761.1 or WP_076587543.1 or WP_076588759.1.
- Adenosine + H+ + H2O -> Inosine + Ammonium in the cytosol. Adenosine deaminase (EC 3.5.4.4), encoded by WP_076585183.1 or WP_076587982.1 or WP_076589101.1.
- Adenosine + ATP -> ADP + AMP + H+ in the cytosol. Adenosine kinase (EC 2.7.1.74), encoded by WP_076586647.1.
- AMP + H2O -> Adenosine + Phosphate in the periplasm. 5'-nucleotidase (AMP) (EC 3.1.3.5), encoded by WP_076587543.1.
- DGMP + H2O -> Deoxyguanosine + Phosphate in the periplasm. 5'-nucleotidase (dGMP) (EC 3.1.3.89), encoded by WP_076587543.1.
- GMP + H2O -> Guanosine + Phosphate in the periplasm. 5'-nucleotidase (GMP) (EC 3.1.3.5), encoded by WP_076587543.1.
- GTP + H2O -> GDP + H+ + Phosphate in the cytosol. Nucleoside-triphosphatase (GTP) (EC 3.6.5.6), encoded by WP_076587984.1 or WP_076590614.1.
- GTP + H2O -> GMP + H+ + Diphosphate in the cytosol. Nucleoside triphosphate pyrophosphorylase (gtp) (EC 3.6.1.8), encoded by WP_076586355.1 or WP_076590010.1.
- ATP + H2O -> AMP + H+ + Diphosphate in the cytosol. Nucleoside triphosphate pyrophosphorylase (atp) (EC 3.6.1.8), encoded by WP_076590010.1.
- GTP + H2O -> Guanosine + Inorganic triphosphate in the cytosol. Nucleoside triphosphate tripolyhydrolase, encoded by WP_076585181.1.
- ADP + Reduced thioredoxin -> DADP + H2O + Oxidized thioredoxin in the cytosol. Ribonucleoside-diphosphate reductase (ADP) (EC 1.17.4.1), encoded by WP_076590289.1 or WP_076590347.1 or (WP_076587658.1 and WP_076587660.1) or (WP_076587658.1 and WP_076587660.1 and WP_076590289.1) or (WP_076587658.1 and WP_076587660.1 and WP_076590347.1).
- ATP + DAMP <-> ADP + DADP in the cytosol. Deoxyadenylate kinase (EC 2.7.4.3), encoded by WP_076586647.1 or WP_076590016.1.
- ATP + DADP <-> ADP + DATP in the cytosol. Nucleoside-diphosphate kinase (ATP:dADP) (EC 2.7.4.6), encoded by WP_076585920.1 or WP_076586647.1.
- DATP + H+ + H2O -> DITP + Ammonium in the cytosol. DATP amine hydrolysis (spontaneous), spontaneous (no gene).
- DITP + H2O -> DIMP + H+ + Diphosphate in the cytosol. Nucleoside triphosphate pyrophosphorylase (ditp) (EC 3.6.1.66), encoded by WP_076590726.1.
- DIMP + H2O -> Deoxyinosine + Phosphate in the cytosol. 5'-nucleotidase (dIMP), encoded by WP_076585171.1 or WP_076586761.1.
- DATP + H2O -> DAMP + H+ + Diphosphate in the cytosol. Nucleoside triphosphate pyrophosphorylase (datp) (EC 3.6.1.19), encoded by WP_076590010.1.
- DAMP + H2O -> Deoxyadenosine + Phosphate in the cytosol. 5'-nucleotidase (dAMP) (EC 3.1.3.89), encoded by WP_076585171.1 or WP_076586761.1 or WP_076587543.1 or WP_076588759.1.
- Deoxyadenosine + H+ + H2O -> Deoxyinosine + Ammonium in the cytosol. Deoxyadenosine deaminase (EC 3.5.4.4), encoded by WP_076585183.1 or WP_076587982.1 or WP_076589101.1.
- GDP + Reduced thioredoxin -> DGDP + H2O + Oxidized thioredoxin in the cytosol. Ribonucleoside-diphosphate reductase (GDP) (EC 1.17.4.1), encoded by WP_076590289.1 or WP_076590347.1 or (WP_076587658.1 and WP_076587660.1) or (WP_076587658.1 and WP_076587660.1 and WP_076590289.1) or (WP_076587658.1 and WP_076587660.1 and WP_076590347.1).
- ATP + DGMP <-> ADP + DGDP in the cytosol. Deoxyguanylate kinase (dGMP:ATP) (EC 2.7.4.8), encoded by WP_076589064.1.
- ATP + DGDP <-> ADP + DGTP in the cytosol. Nucleoside-diphosphate kinase (ATP:dGDP) (EC 2.7.4.6), encoded by WP_076585920.1 or WP_076586647.1.
- DGTP + H2O -> DGMP + H+ + Diphosphate in the cytosol. Nucleoside triphosphate pyrophosphorylase (dgtp) (EC 3.6.1.19), encoded by WP_076586355.1 or WP_076590010.1.
- DGMP + H2O -> Deoxyguanosine + Phosphate in the cytosol. 5'-nucleotidase (dGMP) (EC 3.1.3.89), encoded by WP_076585171.1 or WP_076586761.1 or WP_076587543.1 or WP_076588759.1.
- DGTP + H2O -> Deoxyguanosine + Inorganic triphosphate in the cytosol. Nucleoside triphosphate tripolyhydrolase (EC 3.1.5.1), encoded by WP_076585181.1.
- Reduced thioredoxin + UDP -> DUDP + H2O + Oxidized thioredoxin in the cytosol. Ribonucleoside-diphosphate reductase (UDP) (EC 1.17.4.1), encoded by WP_076590289.1 or WP_076590347.1 or (WP_076587658.1 and WP_076587660.1) or (WP_076587658.1 and WP_076587660.1 and WP_076590289.1) or (WP_076587658.1 and WP_076587660.1 and WP_076590347.1).
- ATP + Reduced thioredoxin -> DATP + H2O + Oxidized thioredoxin in the cytosol. Ribonucleoside triphosphate reductase  ATP (EC 1.17.4.2), encoded by WP_083949378.1.
- ATP + Flavodoxin (reduced) - obsolete -> DATP + H2O + Flavodoxin (oxidized) - obsolete in the cytosol. Ribonucleoside-triphosphate reductase (ATP) (flavodoxin), encoded by (WP_076585643.1 and WP_083949378.1) or (WP_076586129.1 and WP_083949378.1) or (WP_076585643.1 and WP_076589630.1 and WP_076590332.1 and WP_083949378.1) or (WP_076586129.1 and WP_076589630.1 and WP_076590332.1 and WP_083949378.1).
- ATP + 2 Flavodoxin reduced + 2 H+ -> DATP + 2 Flavodoxin semi oxidized + H2O in the cytosol. Ribonucleoside-triphosphate reductase (ATP) (flavodoxin), encoded by (WP_076585643.1 and WP_083949378.1) or (WP_076586129.1 and WP_083949378.1) or (WP_076585643.1 and WP_076589630.1 and WP_076590332.1 and WP_083949378.1) or (WP_076586129.1 and WP_076589630.1 and WP_076590332.1 and WP_083949378.1).
- GTP + Reduced thioredoxin -> DGTP + H2O + Oxidized thioredoxin in the cytosol. Ribonucleoside triphosphate reductase  GTP (EC 1.17.4.2), encoded by WP_083949378.1.
- GTP + Flavodoxin (reduced) - obsolete -> DGTP + H2O + Flavodoxin (oxidized) - obsolete in the cytosol. Ribonucleoside-triphosphate reductase (GTP) (flavodoxin), encoded by (WP_076585643.1 and WP_083949378.1) or (WP_076586129.1 and WP_083949378.1) or (WP_076585643.1 and WP_076589630.1 and WP_076590332.1 and WP_083949378.1) or (WP_076586129.1 and WP_076589630.1 and WP_076590332.1 and WP_083949378.1).
- 2 Flavodoxin reduced + GTP + 2 H+ -> DGTP + 2 Flavodoxin semi oxidized + H2O in the cytosol. Ribonucleoside-triphosphate reductase (GTP) (flavodoxin), encoded by (WP_076585643.1 and WP_083949378.1) or (WP_076586129.1 and WP_083949378.1) or (WP_076585643.1 and WP_076589630.1 and WP_076590332.1 and WP_083949378.1) or (WP_076586129.1 and WP_076589630.1 and WP_076590332.1 and WP_083949378.1).

Genes: WP_076589799.1, WP_076585183.1, WP_076587982.1, WP_076589101.1, WP_076586647.1, WP_076588286.1, WP_076590343.1, WP_076590676.1, WP_076585382.1, WP_076586062.1, WP_076586772.1, WP_076589177.1, WP_076589339.1, WP_076587350.1, WP_076585306.1, WP_076590016.1, WP_076589179.1, WP_076589064.1, WP_076585023.1, WP_076585037.1, WP_076585530.1, WP_076586243.1, WP_076586345.1, WP_076586757.1, WP_076587700.1, WP_076587830.1, WP_076588189.1, WP_076588692.1, WP_076589330.1, WP_076589898.1, WP_076590170.1, WP_076590339.1, WP_076590364.1, WP_083949334.1, WP_076585220.1, WP_076587210.1, WP_076586382.1, WP_076589552.1, WP_076587011.1, WP_076586146.1, WP_076586452.1, WP_076585920.1, WP_076589722.1, WP_076585171.1, WP_076586761.1, WP_076587543.1, WP_076588759.1, WP_076588887.1, WP_076590103.1, WP_076590614.1, WP_076587984.1, WP_076586355.1, WP_076590010.1, WP_076590726.1, WP_076585181.1, WP_076588775.1, WP_076590547.1, WP_076587365.1, WP_076590289.1, WP_076590347.1, WP_076587658.1, WP_076587660.1, WP_083949378.1, WP_076585643.1, WP_076586129.1, WP_076589630.1, WP_076590332.1, WP_076590077.1, WP_076586486.1, WP_076588363.1